Vesicle trafficking > endocytic trafficking > ESCRT-mediated sorting > ESCRT-I complex > component VPS23
Cenchrus purpureus, MapMan bin assignment (PLAZA 5.0)

Identifier: 22.4.1.1.1
Parent bin: Vesicle trafficking > endocytic trafficking > ESCRT-mediated sorting > ESCRT-I complex

Genes assigned to this bin (1):
- GWHGAORA061307
